# Valine, leucine and isoleucine biosynthesis - Luteibacter aegosomatissinici
KEGG pathway laeo00290
Organism: Luteibacter aegosomatissinici (Prokaryotes > Bacteria > other Gammaproteobacteria > Luteibacter)
Genes are placed on KEGG's reference pathway by orthology. The organism may not use every step.
Only part of this genome's gene assignments is listed here.
Class: Metabolism > Amino acid metabolism

## Valine/isoleucine biosynthesis, pyruvate => valine / 2-oxobutanoate => isoleucine (module M00019, complete in this genome)
1) Pyruvate => (S)-2-Acetolactate. (S)-2-Acetolactate + CO2 <=> 2 Pyruvate (R00226, EC 2.2.1.6). Catalysed by acetolactate synthase I/II/III large subunit: ilvB (L2Y97_20835); acetolactate synthase I/III small subunit: ilvN (L2Y97_20840).
2) (S)-2-Acetolactate <=> 3-Hydroxy-3-methyl-2-oxobutanoic acid (R05071, EC 1.1.1.86). Catalysed by ketol-acid reductoisomerase: ilvC (L2Y97_20830).
3) 3-Hydroxy-3-methyl-2-oxobutanoic acid <=> (R)-2,3-Dihydroxy-3-methylbutanoate. (R)-2,3-Dihydroxy-3-methylbutanoate + NADP+ <=> 3-Hydroxy-3-methyl-2-oxobutanoic acid + NADPH + H+ (R04440, EC 1.1.1.86). Catalysed by ketol-acid reductoisomerase: ilvC.
- Alternative to steps 2-3: (S)-2-Acetolactate => (R)-2,3-Dihydroxy-3-methylbutanoate. (R)-2,3-Dihydroxy-3-methylbutanoate + NADP+ <=> (S)-2-Acetolactate + NADPH + H+ (R04439, EC 1.1.1.86). Catalysed by ketol-acid reductoisomerase: ilvC.
4) (R)-2,3-Dihydroxy-3-methylbutanoate => 3-Methyl-2-oxobutanoic acid. (R)-2,3-Dihydroxy-3-methylbutanoate <=> 3-Methyl-2-oxobutanoic acid + H2O (R04441, EC 4.2.1.9). Catalysed by dihydroxy-acid dehydratase: ilvD (L2Y97_20825).
5) 3-Methyl-2-oxobutanoic acid => L-Valine. L-Valine + 2-Oxoglutarate <=> 3-Methyl-2-oxobutanoic acid + L-Glutamate (R01214, EC 2.6.1.42). Catalysed by branched-chain amino acid aminotransferase: L2Y97_03190.
6) New starting compound: 2-Oxobutanoate => (S)-2-Aceto-2-hydroxybutanoate. Pyruvate + 2-Oxobutanoate <=> (S)-2-Aceto-2-hydroxybutanoate + CO2 (R08648, EC 2.2.1.6). Catalysed by acetolactate synthase I/II/III large subunit: ilvB; acetolactate synthase I/III small subunit: ilvN.
7) (S)-2-Aceto-2-hydroxybutanoate <=> (R)-3-Hydroxy-3-methyl-2-oxopentanoate (R05069, EC 1.1.1.86). Catalysed by ketol-acid reductoisomerase: ilvC.
8) (R)-3-Hydroxy-3-methyl-2-oxopentanoate <=> (R)-2,3-Dihydroxy-3-methylpentanoate. (R)-2,3-Dihydroxy-3-methylpentanoate + NADP+ <=> (R)-3-Hydroxy-3-methyl-2-oxopentanoate + NADPH + H+ (R05068, EC 1.1.1.86). Catalysed by ketol-acid reductoisomerase: ilvC.
9) (R)-2,3-Dihydroxy-3-methylpentanoate => (S)-3-Methyl-2-oxopentanoic acid. (R)-2,3-Dihydroxy-3-methylpentanoate <=> (S)-3-Methyl-2-oxopentanoic acid + H2O (R05070, EC 4.2.1.9). Catalysed by dihydroxy-acid dehydratase: ilvD.
10) (S)-3-Methyl-2-oxopentanoic acid => L-Isoleucine. L-Isoleucine + 2-Oxoglutarate <=> (S)-3-Methyl-2-oxopentanoic acid + L-Glutamate (R02199, EC 2.6.1.42). Catalysed by branched-chain amino acid aminotransferase: L2Y97_03190.

## Isoleucine biosynthesis, pyruvate => 2-oxobutanoate (module M00535, partly present)
1) Pyruvate => (R)-2-Methylmalate. Reaction R07399.
2) (R)-2-Methylmalate => 2-Methylmaleate. (R)-2-Methylmalate <=> 2-Methylmaleate + H2O (R03896, EC 4.2.1.35). Catalysed by 3-isopropylmalate/(R)-2-methylmalate dehydratase large subunit: leuC (L2Y97_20810); 3-isopropylmalate/(R)-2-methylmalate dehydratase small subunit: leuD (L2Y97_20815).
3) 2-Methylmaleate => D-erythro-3-Methylmalate. 2-Methylmaleate + H2O <=> D-erythro-3-Methylmalate (R03898, EC 4.2.1.35). Catalysed by 3-isopropylmalate/(R)-2-methylmalate dehydratase large subunit: leuC; 3-isopropylmalate/(R)-2-methylmalate dehydratase small subunit: leuD.
4) D-erythro-3-Methylmalate => 2-Oxobutanoate. 2-Oxobutanoate + CO2 + NADH + H+ <=> D-erythro-3-Methylmalate + NAD+ (R00994, EC 1.1.1.85). Catalysed by 3-isopropylmalate dehydrogenase: leuB (L2Y97_20820).

## Leucine biosynthesis, 2-oxoisovalerate => 2-oxoisocaproate (module M00432, partly present)
1) 3-Methyl-2-oxobutanoic acid + Acetyl-CoA => alpha-Isopropylmalate. Reaction R01213.
2) alpha-Isopropylmalate <=> (2R,3S)-3-Isopropylmalate. alpha-Isopropylmalate <=> 2-Isopropylmaleate + H2O (R03968, EC 4.2.1.33). Catalysed by 3-isopropylmalate/(R)-2-methylmalate dehydratase large subunit: leuC; 3-isopropylmalate/(R)-2-methylmalate dehydratase small subunit: leuD. Then: (2R,3S)-3-Isopropylmalate <=> 2-Isopropylmaleate + H2O (R04001, EC 4.2.1.33). Catalysed by 3-isopropylmalate/(R)-2-methylmalate dehydratase large subunit: leuC; 3-isopropylmalate/(R)-2-methylmalate dehydratase small subunit: leuD.
3) (2R,3S)-3-Isopropylmalate => 4-Methyl-2-oxopentanoate. (2R,3S)-3-Isopropylmalate + NAD+ <=> (2S)-2-Isopropyl-3-oxosuccinate + NADH + H+ (R04426, EC 1.1.1.85). Catalysed by 3-isopropylmalate dehydrogenase: leuB. Then: 4-Methyl-2-oxopentanoate + CO2 <=> (2S)-2-Isopropyl-3-oxosuccinate (R01652). Non-enzymatic.

## Further reactions
- 3-Methyl-2-oxobutanoic acid <=> L-Valine. L-Valine + Pyruvate <=> 3-Methyl-2-oxobutanoic acid + L-Alanine (R01215, EC 2.6.1.66). Catalysed by alanine-synthesizing transaminase: L2Y97_20295.
- L-Leucine <=> 4-Methyl-2-oxopentanoate. L-Leucine + 2-Oxoglutarate <=> 4-Methyl-2-oxopentanoate + L-Glutamate (R01090, EC 2.6.1.42). Catalysed by branched-chain amino acid aminotransferase: L2Y97_03190.

## Modules complete in this genome
- Valine/isoleucine biosynthesis, pyruvate => valine / 2-oxobutanoate => isoleucine (M00019)
- Isoleucine biosynthesis, threonine => 2-oxobutanoate => isoleucine (M00570)
